IMP biosynthesis via de novo pathway in Methanohalophilus portucalensis FDF-1

Class: Purine metabolism. Proteins placed by automatic annotation (unreviewed entries).

Sub-pathway: N(1)-(5-phospho-D-ribosyl)glycinamide from 5-phospho-alpha-D-ribose 1-diphosphate
Step 1 of 2: amidophosphoribosyltransferase (EC 2.4.2.14). Genes: purF (SAMN06264941_0699, A0A1L9C601)
  5-phospho-beta-D-ribosylamine + L-glutamate + diphosphate = 5-phospho-alpha-D-ribose 1-diphosphate + L-glutamine + H2O [RHEA:14905]
Step 2 of 2: phosphoribosylamine--glycine ligase (EC 6.3.4.13). Genes: purD (SAMN06264941_0436, A0A1L9C6K1)
  5-phospho-beta-D-ribosylamine + glycine + ATP = N(1)-(5-phospho-beta-D-ribosyl)glycinamide + ADP + phosphate + H(+) [RHEA:17453]

Sub-pathway: N(2)-formyl-N(1)-(5-phospho-D-ribosyl)glycinamide from N(1)-(5-phospho-D-ribosyl)glycinamide (10-formyl THF route)
Step 1 of 1: phosphoribosylglycinamide formyltransferase 1 (EC 2.1.2.2). Genes: SAMN06264941_1500 (A0A1L9C2F3)
  N(1)-(5-phospho-beta-D-ribosyl)glycinamide + (6R)-10-formyltetrahydrofolate = N(2)-formyl-N(1)-(5-phospho-beta-D-ribosyl)glycinamide + (6S)-5,6,7,8-tetrahydrofolate + H(+) [RHEA:15053]

Sub-pathway: 5-amino-1-(5-phospho-D-ribosyl)imidazole from N(2)-formyl-N(1)-(5-phospho-D-ribosyl)glycinamide
Step 1 of 2: phosphoribosylformylglycinamidine synthase (EC 6.3.5.3). Genes: purS (SAMN06264941_1714, A0A1L9C475), purL (SAMN06264941_0820, A0A1L9C5G1)
  N(2)-formyl-N(1)-(5-phospho-beta-D-ribosyl)glycinamide + L-glutamine + ATP + H2O = 2-formamido-N(1)-(5-O-phospho-beta-D-ribosyl)acetamidine + L-glutamate + ADP + phosphate + H(+) [RHEA:17129]
Step 1 of 2: phosphoribosylformylglycinamidine synthase (EC 6.3.5.3); glutaminase (EC 3.5.1.2). Genes: purQ (SAMN06264941_1715, A0A1L9C4B4)
  N(2)-formyl-N(1)-(5-phospho-beta-D-ribosyl)glycinamide + L-glutamine + ATP + H2O = 2-formamido-N(1)-(5-O-phospho-beta-D-ribosyl)acetamidine + L-glutamate + ADP + phosphate + H(+) [RHEA:17129]
  L-glutamine + H2O = L-glutamate + NH4(+) [RHEA:15889]
Step 2 of 2: phosphoribosylformylglycinamidine cyclo-ligase (EC 6.3.3.1). Genes: purM (SAMN06264941_0870, A0A1L9C583)
  2-formamido-N(1)-(5-O-phospho-beta-D-ribosyl)acetamidine + ATP = 5-amino-1-(5-phospho-beta-D-ribosyl)imidazole + ADP + phosphate + H(+) [RHEA:23032]

Sub-pathway: 5-amino-1-(5-phospho-D-ribosyl)imidazole-4-carboxylate from 5-amino-1-(5-phospho-D-ribosyl)imidazole (N5-CAIR route)
Step 2 of 2: 5-(carboxyamino)imidazole ribonucleotide mutase (EC 5.4.99.18). Genes: purE (SAMN06264941_2006, A0A1L9C2G2)
  5-carboxyamino-1-(5-phospho-D-ribosyl)imidazole + H(+) = 5-amino-1-(5-phospho-D-ribosyl)imidazole-4-carboxylate [RHEA:13193]

Sub-pathway: 5-amino-1-(5-phospho-D-ribosyl)imidazole-4-carboxamide from 5-amino-1-(5-phospho-D-ribosyl)imidazole-4-carboxylate
Step 1 of 2: phosphoribosylaminoimidazolesuccinocarboxamide synthase (EC 6.3.2.6). Genes: purC (SAMN06264941_0825, A0A1L9C5E6), purC (SAMN06264941_0375, A0A1L9C6Z1)
  5-amino-1-(5-phospho-D-ribosyl)imidazole-4-carboxylate + L-aspartate + ATP = (2S)-2-[5-amino-1-(5-phospho-beta-D-ribosyl)imidazole-4-carboxamido]succinate + ADP + phosphate + 2 H(+) [RHEA:22628]
Step 2 of 2: adenylosuccinate lyase (EC 4.3.2.2). Genes: SAMN06264941_0454 (A0A1L9C6A5)
  N(6)-(1,2-dicarboxyethyl)-AMP = fumarate + AMP [RHEA:16853]
  (2S)-2-[5-amino-1-(5-phospho-beta-D-ribosyl)imidazole-4-carboxamido]succinate = 5-amino-1-(5-phospho-beta-D-ribosyl)imidazole-4-carboxamide + fumarate [RHEA:23920]

Sub-pathway: 5-formamido-1-(5-phospho-D-ribosyl)imidazole-4-carboxamide from 5-amino-1-(5-phospho-D-ribosyl)imidazole-4-carboxamide (formate route)
Step 1 of 1: formate--phosphoribosylaminoimidazolecarboxamide ligase (EC 6.3.4.23). Genes: purP (SAMN06264941_2170, A0A1L9C1S3)
  5-amino-1-(5-phospho-beta-D-ribosyl)imidazole-4-carboxamide + formate + ATP = 5-formamido-1-(5-phospho-D-ribosyl)imidazole-4-carboxamide + ADP + phosphate [RHEA:24836]

Not placed at a step:
Other members. Genes: SAMN06264941_0945 (A0A1X7NEA3)
